One subsystem of EMBL GEMs Sulfitobacter noctilucicola NB 77, a genome-scale metabolic model of Sulfitobacter noctilucicola NB 77: 5 reactions and 7 genes.
The model file names no subsystems; reactions are grouped by the subsystem or pathway that their identifiers have in BiGG, VMH, KEGG or MetaCyc, so a group may be only a fragment of its pathway.

reaction | equation | compartment | EC | gene rule | PMID
Malate synthase | Acetyl-CoA + Glyoxylate + H2O → CoA + H+ + L-Malate | cytosol | 2.3.3.9 | WP_025056971.1 | -
Malic enzyme (NADP) | L-Malate + NADP+ → CO2 + NADPH + Pyruvate | cytosol | 1.1.1.40 | WP_025054461.1 or WP_025055258.1 | -
Inorganic diphosphatase | H2O + Diphosphate → H+ + 2 Phosphate | cytosol | 3.6.1.1 | WP_025054524.1 or WP_025056720.1 or WP_025057065.1 | -
Inorganic triphosphatase | H2O + Inorganic triphosphate → H+ + Phosphate + Diphosphate | cytosol | 3.6.1.25 | WP_025056720.1 or WP_025057065.1 | -
Phosphoenolpyruvate carboxykinase | ATP + Oxaloacetate → ADP + CO2 + Phosphoenolpyruvate | cytosol | 4.1.1.49 | WP_025054753.1 | -

Subsystem: Anaplerotic Reactions